Lipoprotein biosynthesis (diacylglyceryl transfer) in Adhaeribacter arboris

Class: Protein modification. Proteins placed by automatic annotation (unreviewed entries).

Member: phosphatidylglycerol--prolipoprotein diacylglyceryl transferase (EC 2.5.1.145). Genes: lgt (AHMF7605_12670, A0A2T2YFM3), lgt (AHMF7605_19390, A0A2T2YJ32)
  L-cysteinyl-[prolipoprotein] + a 1,2-diacyl-sn-glycero-3-phospho-(1'-sn-glycerol) = an S-1,2-diacyl-sn-glyceryl-L-cysteinyl-[prolipoprotein] + sn-glycerol 1-phosphate + H(+) [RHEA:56712]
